Lanosterol biosynthesis in Actinidia rufa

Class: Terpene metabolism. Proteins placed by automatic annotation (unreviewed entries).

Sub-pathway: lanosterol from farnesyl diphosphate
Step 1 of 3: squalene synthase (EC 2.5.1.21). Genes: Acr_07g0000950 (A0A7J0EU23), Acr_10g0003550 (A0A7J0F8C9)
  2 (2E,6E)-farnesyl diphosphate + NADPH + H(+) = squalene + 2 diphosphate + NADP(+) [RHEA:32295]
  2 (2E,6E)-farnesyl diphosphate + NADH + H(+) = squalene + 2 diphosphate + NAD(+) [RHEA:32299]
Step 1 of 3: squalene synthase (EC 2.5.1.21). Genes: Acr_07g0001010 (A0A7J0ETS1)
  2 (2E,6E)-farnesyl diphosphate + NADH + H(+) = squalene + 2 diphosphate + NAD(+) [RHEA:32299]
  2 (2E,6E)-farnesyl diphosphate + NADPH + H(+) = squalene + 2 diphosphate + NADP(+) [RHEA:32295]
Step 2 of 3: squalene monooxygenase (EC 1.14.14.17). Genes: Acr_04g0007200 (A0A7J0EI63), Acr_07g0003210 (A0A7J0EUG1), Acr_07g0011690 (A0A7J0EX55), Acr_10g0008660 (A0A7J0F9Z7), Acr_21g0007260 (A0A7J0GH39), Acr_21g0007270 (A0A7J0GHC9), Acr_27g0005790 (A0A7J0H6W9)
  squalene + reduced [NADPH--hemoprotein reductase] + O2 = (S)-2,3-epoxysqualene + oxidized [NADPH--hemoprotein reductase] + H2O + H(+) [RHEA:25282]
